Organism: Delphinapterus leucas. Proteins placed by automatic annotation (unreviewed entries).

Sub-pathway: 7,8-dihydroneopterin triphosphate from GTP
Step 1 of 1: GTP cyclohydrolase I (EC 3.5.4.16). Genes: GCH1 (A0A2Y9N488)
  GTP + H2O = 7,8-dihydroneopterin 3'-triphosphate + formate + H(+) [RHEA:17473]

Pathway: 7,8-dihydroneopterin triphosphate biosynthesis (cofactor biosynthesis) in Delphinapterus leucas.
